Organism: Homo sapiens
Evidence: text mining, prediction, high-throughput screens or automatic expansion of pathway diagrams; not curated as such by hand

Text-mined or predicted regulation:
Transcription factors without a cited paper, each regulates transcription of [this gene product]: CTCF, EGR1, FOXP1, GATA3, STAT1 [PAZAR, DoRothEA confidence D]; REST [ENCODE-proximal]; SOX2 [ARACNe-GTEx, PAZAR, DoRothEA confidence D]

Target: CADM3
Identifier: Q8N126
Protein name: Cell adhesion molecule 3